Organism: Fraxinus excelsior (European ash)

Inferred computationally, by protein orthology, from the curated rice pathway; names of forms and residue numbers follow that pathway's proteins.

Steps (the source gives no order; links and order are inferred where one step's product is used by another):

1. (1->4)-beta-D-glucan + UDP-xyl -> GXGG xyloglucan + UDP
Inputs: (1->4)-beta-D-glucan + UDP-Xyl
Outputs: GXGG xyloglucan + UDP
Compartment: Golgi lumen
Where:
  UDP-Xyl = UDP-alpha-D-xylose(2-)
  GXGG xyloglucan = GXGG xylogulcan
Next: step 2

2. UDP-xyl + GXGG xyloglucan -> XXXG xyloglucan + UDP
Inputs: 2 UDP-Xyl + GXGG xyloglucan
Outputs: XXXG xyloglucan + 2 H+ + 2 UDP
Compartment: Golgi lumen
Catalysed by: Xyloglucan Xylosyl transferase, xyloglucan 6-xylosyltransferase activity (EC 2.4.2.39)
Where:
  XXXG xyloglucan = XXXG xylogulcan
  Xyloglucan Xylosyl transferase = any of Homologues of Xyloglucan Xylosyl transferase (LOC_Os02g49140), Homologues of Xyloglucan Xylosyl transferase (LOC_Os12g05380)
  Homologues of Xyloglucan Xylosyl transferase (LOC_Os02g49140) = any of FRAEX38873_v2_000359960, FRAEX38873_v2_000352020, FRAEX38873_v2_000165960
  Homologues of Xyloglucan Xylosyl transferase (LOC_Os12g05380) = any of FRAEX38873_v2_000377480, FRAEX38873_v2_000348890, FRAEX38873_v2_000220860
Next: step 3

3. XXXG xyloglucan + UDP-Gal -> XXLG xyloglucan + UDP
Inputs: XXXG xyloglucan + UDP-Gal
Outputs: XXLG xyloglucan + UDP
Compartment: Golgi lumen
Catalysed by: Homologues of Xyloglucan galactosyl transferase (LOC_Os03g05110), hexosyltransferase activity (EC 2.4.1)
Where:
  UDP-Gal = UDP-alpha-D-galactose(2-)
  XXLG xyloglucan = XXLG xylogulcan
  Homologues of Xyloglucan galactosyl transferase (LOC_Os03g05110) = any of FRAEX38873_v2_000045640, FRAEX38873_v2_000224780

4. XLLG xyloglucan + GDP-fuc -> XLFG xyloglucan + GDP
Inputs: XLLG xyloglucan + GDP-Fuc
Outputs: XLFG xyloglucan + GDP + H+
Compartment: Golgi lumen
Catalysed by: alpha-1,2-fucosyltransferase, 3-galactosyl-N-acetylglucosaminide 4-alpha-L-fucosyltransferase activity (EC 2.4.1.65)
Where:
  XLLG xyloglucan = XLLG xylogulcan
  GDP-Fuc = GDP-beta-L-fucose(2-)
  XLFG xyloglucan = XLFG xylogulcan
  alpha-1,2-fucosyltransferase = any of FRAEX38873_v2_000109510, Homologues of Xyloglucan galactosyl transferase (LOC_Os03g05110)

Participating genes (9): FRAEX38873_v2_000045640, FRAEX38873_v2_000109510, FRAEX38873_v2_000165960, FRAEX38873_v2_000220860, FRAEX38873_v2_000224780, FRAEX38873_v2_000348890, FRAEX38873_v2_000352020, FRAEX38873_v2_000359960, FRAEX38873_v2_000377480

Pathway: Xyloglucan biosynthesis
Plant Reactome R-FEX-5655101; GO: xyloglucan biosynthetic process (GO:0009969)

Parent pathway: Carbohydrate metabolism